A KEGG organism pathway
Organism: Pteropus alecto (black flying fox) (Eukaryotes > Animals > Mammals > Chiroptera)
Derived from the reference map by orthology, which does not show that the pathway is active here.

Interactions and regulation (reference wiring, genes placed by orthology):
- Key: -> activation, -| inhibition, => induced expression, =| repressed expression, --- binding, -+- dissociation, ..> indirect effect, -/- lost interaction, ... state change.
- TLR3 -> TICAM1
- TICAM1 -> TRAF3
- TRAF3 -> the complex of TBK1 + IKBKE
- the complex of TBK1 + IKBKE -> IRF7; IRF3 (phosphorylation)
- IRF7 -> IRF7; the complex of IRF7 + IRF3 (indirect effect)
- IRF7 => 102890009 [IFNA]/102893886 [IFNA]
- the complex of IRF7 + IRF3 -> EP300/CREBBP
- EP300/CREBBP => IFNB1
- IRF3 -> IRF3 (indirect effect)
- IRF3 -> EP300/CREBBP
- IFNB1/102890009 [IFNA]/102893886 [IFNA] -> IFNAR1/IFNAR2
- IFNAR1/IFNAR2 -> JAK1; TYK2
- JAK1 -> the complex of STAT2 + STAT1
- the complex of STAT2 + STAT1 --- IRF9
- IRF9 => IRF7; EIF2AK2
- TYK2 -> the complex of STAT2 + STAT1
- FAS -> FADD
- FADD -> CASP8
- CASP8 -> BID
- BID -> BAX; BAK1
- BAK1 -> 102879159 [CYC]/102893036 [CYC] (indirect effect)
- 102879159 [CYC]/102893036 [CYC] -> BAX (indirect effect)
- 102879159 [CYC]/102893036 [CYC] -> CASP9
- CASP9 -> CASP3
- MAPK13 group (MAPK13, MAPK11, MAPK12, MAPK14) --- MAP2K6; MAPKAPK2
- MAPKAPK2 -| ZFP36 (phosphorylation)
- ZFP36 -> IL6; CSF2 (indirect effect)
- MAP2K6 --- MAPKAPK2
- MAPK13 group -> MAPKAPK2 (phosphorylation)
- TNFRSF1A -> TRADD
- TRADD -> TRAF2
- TRAF2 -> CHUK/IKBKB/IKBKG
- CHUK/IKBKB/IKBKG phosphorylates NFKBIA
- NFKB1/RELA -+- NFKBIA
- the complex of ATG14 + PIK3C3 + BECN1/BECN2 -> MAP1LC3C/MAP1LC3B/MAP1LC3A
- ATG3 -> MAP1LC3C/MAP1LC3B/MAP1LC3A
- TP53 => CDKN1A
- CDKN1A -| CDK4/CDK6
- CDK4/CDK6 phosphorylates RB1
- RB1 -+- E2F1/E2F2/E2F3
- GNB1 group (GNB1, GNB2, GNB3, GNB4, GNB5, GNG2, GNG3, GNG4, GNG5, GNG7, GNG8, GNG10, GNG11, GNG14, GNG12, GNG13, GNGT1, GNGT2) -> PIK3CG/PIK3R6/PIK3R5; HRAS/KRAS/NRAS
- HRAS/KRAS/NRAS -> RAF1
- RAF1 -> MAP2K1/MAP2K2 (phosphorylation)
- MAP2K1/MAP2K2 -> MAPK3/MAPK1 (phosphorylation)
- MAPK3/MAPK1 -> HIF1A; FOS/JUN (phosphorylation)
- HIF1A => VEGFA; 102886142 [CXCL1_2_3]/102886385 [CXCL1_2_3]/102893266 [CXCL1_2_3]; FGF2
- FOS/JUN => PDGFB; VEGFA; ANGPT2; 102886142 [CXCL1_2_3]/102886385 [CXCL1_2_3]/102893266 [CXCL1_2_3]; FGF2
- PIK3CG/PIK3R6/PIK3R5 -> PREX1 (indirect effect)
- PREX1 -> RAC1
- RAC1 -> MAPK10/MAPK9/MAPK8 (indirect effect)
- MAPK10/MAPK9/MAPK8 -> NFKB1/RELA
- NFKB1/RELA => IL6; CXCL8; 102886142 [CXCL1_2_3]/102886385 [CXCL1_2_3]/102893266 [CXCL1_2_3]; FGF2
- SYK -> HRAS/KRAS/NRAS; PIK3CB group (PIK3CB, PIK3CA, PIK3CD, PIK3R1, PIK3R2, 102891637 [PIK3R1_2_3]); PLCG2
- PIK3CB group -> Phosphatidylinositol-3,4,5-trisphosphate
- Phosphatidylinositol-3,4,5-trisphosphate -> AKT3/AKT1/AKT2
- AKT3/AKT1/AKT2 -> MTOR (indirect effect)
- AKT3/AKT1/AKT2 -> CHUK/IKBKB/IKBKG (phosphorylation)
- NFKBIA -+- NFKB1/RELA
- PLCG2 -> D-myo-Inositol 1,4,5-trisphosphate; Diacylglycerol
- D-myo-Inositol 1,4,5-trisphosphate -> ITPR1/ITPR2/ITPR3
- ITPR1/ITPR2/ITPR3 -> Calcium cation
- Calcium cation -> CALML6 group (CALML6, CALM1, CALML4, CALM2, CALM3, 102881744 [CALM], 102891673 [CALM])
- CALML6 group --- PPP3CA group (PPP3CA, PPP3CB, PPP3CC, PPP3R1, PPP3R2)
- PPP3CA group -> NFATC1 group (NFATC1, NFATC2, NFATC3, NFATC4) (dephosphorylation)
- NFATC1 group => RCAN1; 102886142 [CXCL1_2_3]/102886385 [CXCL1_2_3]/102893266 [CXCL1_2_3]; FGF2
- PLCG1 -> D-myo-Inositol 1,4,5-trisphosphate; Diacylglycerol
- MAP2K4/MAP2K7 -> MAPK10/MAPK9/MAPK8
- MAPK10/MAPK9/MAPK8 -> FOS/JUN (phosphorylation)
- IL6ST -> JAK2
- JAK2 -> STAT3
- GSK3B -| CTNNB1 (phosphorylation)
- CTNNB1 -> TCF7 group (TCF7, TCF7L1, TCF7L2, LEF1)
- TCF7 group => JUN; CREB1; CCND1; MYC

Genes:
- PIK3C3 (102897610): phosphatidylinositol 3-kinase catalytic subunit type 3 [K00914; EC 2.7.1.137]
- PIK3CB (102880320): phosphatidylinositol 4,5-bisphosphate 3-kinase catalytic subunit beta isoform [K00922; EC 2.7.1.153]
- PIK3CA (102889227): phosphatidylinositol 4,5-bisphosphate 3-kinase catalytic subunit alpha isoform [K00922; EC 2.7.1.153]
- PIK3CD (102889576): LOW QUALITY PROTEIN: phosphatidylinositol 4,5-bisphosphate 3-kinase catalytic subunit delta isoform [K00922; EC 2.7.1.153]
- PLCG1 (102896228): 1-phosphatidylinositol 4,5-bisphosphate phosphodiesterase gamma-1 isoform X1 [K01116; EC 3.1.4.11]
- CDK4 (102894222): cyclin-dependent kinase 4 [K02089; EC 2.7.11.22]
- CDK6 (102896272): cyclin-dependent kinase 6 [K02091; EC 2.7.11.22]
- CTNNB1 (102880017): LOW QUALITY PROTEIN: catenin beta-1 [K02105]
- BAX (102885135): apoptosis regulator BAX isoform X1 [K02159]
- 102881744: calmodulin-like [K02183]
- CALML6 (102884196): calmodulin-like protein 6 [K02183]
- CALM1 (102886058): calmodulin-1 [K02183]
- 102891673: calmodulin-like [K02183]
- CALML4 (102893109): LOW QUALITY PROTEIN: calmodulin-like protein 4 [K02183]
- CALM2 (102894226): calmodulin-2 isoform X1 [K02183]
- CALM3 (102897273): calmodulin-3 [K02183]
- CASP3 (102897289): caspase-3 [K02187; EC 3.4.22.56]
- FADD (102892511): FAS-associated death domain protein [K02373]
- NFKB1 (102880692): nuclear factor NF-kappa-B p105 subunit isoform X1 [K02580]
- TCF7 (102885788): transcription factor 7 isoform X4 [K02620]
- PIK3R1 (102879163): phosphatidylinositol 3-kinase regulatory subunit alpha isoform X1 [K02649]
- PIK3R2 (102879453): phosphatidylinositol 3-kinase regulatory subunit beta [K02649]
- 102891637: phosphoinositide-3-kinase regulatory subunit alpha/beta/delta [K02649]
- HRAS (102896270): GTPase HRas isoform X3 [K02833]
- RPS27A (102888155): ubiquitin-40S ribosomal protein S27a [K02977]
- GSK3B (102882441): glycogen synthase kinase-3 beta isoform X4 [K03083; EC 2.7.11.26]
- TNFRSF1A (102885752): tumor necrosis factor receptor superfamily member 1A [K03158]
- TRADD (102893401): tumor necrosis factor receptor type 1-associated DEATH domain protein [K03171]
- TRAF2 (102889343): TNF receptor-associated factor 2 isoform X1 [K03173; EC 2.3.2.27]
- TRAF3 (102881091): TNF receptor-associated factor 3 [K03174]
- C3 (102882350): complement C3 [K03990]
- 102890894: C-C chemokine receptor type 1 [K04176]
- CCR3 (102891142): C-C chemokine receptor type 3 [K04178]
- CCR4 (102891500): C-C chemokine receptor type 4 [K04179]
- 102891616: C-C chemokine receptor type 5 [K04180]
- CCR8 (102898348): C-C chemokine receptor type 8 [K04183]
- GNG14 (102877921): putative guanine nucleotide-binding protein G(I)/G(S)/G(O) subunit gamma-14 [K04347]
- GNG12 (102886682): guanine nucleotide-binding protein G(I)/G(S)/G(O) subunit gamma-12 [K04347]
- PPP3CA (102880029): serine/threonine-protein phosphatase 2B catalytic subunit alpha isoform isoform X1 [K04348; EC 3.1.3.16]
- PPP3CB (102883156): serine/threonine-protein phosphatase 2B catalytic subunit beta isoform isoform X1 [K04348; EC 3.1.3.16]
- PPP3CC (102898473): serine/threonine-protein phosphatase 2B catalytic subunit gamma isoform isoform X1 [K04348; EC 3.1.3.16]
- RAF1 (102893439): RAF proto-oncogene serine/threonine-protein kinase isoform X1 [K04366; EC 2.7.11.1]
- MAP2K1 (102897122): dual specificity mitogen-activated protein kinase kinase 1 isoform X1 [K04368; EC 2.7.12.2]
- MAP2K2 (102879034): dual specificity mitogen-activated protein kinase kinase 2 [K04369; EC 2.7.12.2]
- MAPK3 (102885749): mitogen-activated protein kinase 3 [K04371; EC 2.7.11.24]
- MAPK1 (102895390): mitogen-activated protein kinase 1 [K04371; EC 2.7.11.24]
- MYC (102895524): myc proto-oncogene protein [K04377]
- FOS (102891428): proto-oncogene c-Fos [K04379]
- FAS (102879561): tumor necrosis factor receptor superfamily member 6 isoform X5 [K04390]
- RAC1 (102897644): ras-related C3 botulinum toxin substrate 1 isoform X1 [K04392]
- CASP8 (102878181): caspase-8 [K04398; EC 3.4.22.61]
- CASP9 (102878565): caspase-9 [K04399; EC 3.4.22.62]
- MAP2K4 (102894945): dual specificity mitogen-activated protein kinase kinase 4 isoform X3 [K04430; EC 2.7.12.2]
- MAP2K7 (102892533): dual specificity mitogen-activated protein kinase kinase 7 [K04431; EC 2.7.12.2]
- MAP2K6 (102888822): dual specificity mitogen-activated protein kinase kinase 6 [K04433; EC 2.7.12.2]
- MAPK10 (102885064): mitogen-activated protein kinase 10 isoform X5 [K04440; EC 2.7.11.24]
- MAPK9 (102890689): mitogen-activated protein kinase 9 isoform X1 [K04440; EC 2.7.11.24]
- MAPK8 (102892777): mitogen-activated protein kinase 8 isoform X1 [K04440; EC 2.7.11.24]
- MAPK13 (102877720): mitogen-activated protein kinase 13 [K04441; EC 2.7.11.24]
- MAPK11 (102888602): mitogen-activated protein kinase 11 isoform X1 [K04441; EC 2.7.11.24]
- MAPK12 (102888845): mitogen-activated protein kinase 12 isoform X1 [K04441; EC 2.7.11.24]
- MAPK14 (102895900): mitogen-activated protein kinase 14 isoform X1 [K04441; EC 2.7.11.24]
- MAPKAPK2 (102887540): MAP kinase-activated protein kinase 2 isoform X4 [K04443; EC 2.7.11.1]
- NFATC1 (102880857): nuclear factor of activated T-cells, cytoplasmic 1 isoform X1 [K04446]
- JAK2 (102882079): tyrosine-protein kinase JAK2 [K04447; EC 2.7.10.2]
- JUN (102896121): transcription factor AP-1 [K04448]
- TP53 (102889604): cellular tumor antigen p53 [K04451]
- AKT3 (102879337): RAC-gamma serine/threonine-protein kinase isoform X1 [K04456; EC 2.7.11.1]
- AKT1 (102885144): RAC-alpha serine/threonine-protein kinase isoform X1 [K04456; EC 2.7.11.1]
- AKT2 (102898305): LOW QUALITY PROTEIN: RAC-beta serine/threonine-protein kinase [K04456; EC 2.7.11.1]
- CHUK (102879469): inhibitor of nuclear factor kappa-B kinase subunit alpha [K04467; EC 2.7.11.10]
- TCF7L1 (102886093): transcription factor 7-like 1 [K04490]
- TCF7L2 (102880370): transcription factor 7-like 2 isoform X2 [K04491]
- LEF1 (102886933): lymphoid enhancer-binding factor 1 isoform X1 [K04492]
- EP300 (102881042): histone acetyltransferase p300 [K04498; EC 2.3.1.48]
- CREBBP (102886172): LOW QUALITY PROTEIN: CREB-binding protein [K04498; EC 2.3.1.48]
- CCND1 (102885330): G1/S-specific cyclin-D1 [K04503]
- GNB1 (102883771): guanine nucleotide-binding protein G(I)/G(S)/G(T) subunit beta-1 [K04536]
- GNB2 (102882744): guanine nucleotide-binding protein G(I)/G(S)/G(T) subunit beta-2 [K04537]
- GNB4 (102890410): guanine nucleotide-binding protein subunit beta-4 [K04538]
- GNB5 (102881664): guanine nucleotide-binding protein subunit beta-5 [K04539]
- GNG3 (102888735): guanine nucleotide-binding protein G(I)/G(S)/G(O) subunit gamma-3 [K04540]
- GNG4 (102889599): guanine nucleotide-binding protein G(I)/G(S)/G(O) subunit gamma-4 [K04541]
- GNG5 (102879439): guanine nucleotide-binding protein G(I)/G(S)/G(O) subunit gamma-5 [K04542]
- GNG7 (102886041): guanine nucleotide-binding protein G(I)/G(S)/G(O) subunit gamma-7 [K04543]
- GNG8 (112479655): guanine nucleotide-binding protein G(I)/G(S)/G(O) subunit gamma-8 isoform X1 [K04544]
- GNG10 (107196679): guanine nucleotide-binding protein G(I)/G(S)/G(O) subunit gamma-10 [K04545]
- GNG11 (102898925): guanine nucleotide-binding protein G(I)/G(S)/G(O) subunit gamma-11 [K04546]
- GNG13 (102892764): guanine nucleotide-binding protein G(I)/G(S)/G(O) subunit gamma-13 isoform X6 [K04547]
- GNGT1 (102898674): guanine nucleotide-binding protein G(T) subunit gamma-T1 [K04548]
- GNGT2 (102881686): guanine nucleotide-binding protein G(I)/G(S)/G(O) subunit gamma-T2 [K04549]
- STAT3 (102884374): LOW QUALITY PROTEIN: signal transducer and activator of transcription 3 [K04692]
- IRF9 (102894320): interferon regulatory factor 9 isoform X1 [K04693]
- BID (102887379): BH3-interacting domain death agonist isoform X3 [K04726]
- NFKBIA (102891056): NF-kappa-B inhibitor alpha [K04734]
- RELA (102878395): transcription factor p65 [K04735]
- ITPR1 (102894982): inositol 1,4,5-trisphosphate receptor type 1 [K04958]
- ITPR2 (102896356): inositol 1,4,5-trisphosphate receptor type 2 isoform X1 [K04959]
- ITPR3 (102881783): inositol 1,4,5-trisphosphate receptor type 3 [K04960]
- IL6ST (102880415): interleukin-6 receptor subunit beta isoform X1 [K05060]
- IFNAR1 (102892040): interferon alpha/beta receptor 1 [K05130]
- IFNAR2 (102891485): interferon alpha/beta receptor 2 isoform X1 [K05131]
- IFNGR1 (102888010): interferon gamma receptor 1 [K05132]
- TLR3 (102882731): toll-like receptor 3 precursor [K05401]
- IL6 (102895746): interleukin-6 [K05405]
- TBK1 (102878859): serine/threonine-protein kinase TBK1 isoform X1 [K05410; EC 2.7.11.10]
- IRF3 (102878862): interferon regulatory factor 3 isoform X2 [K05411]
- CD86 (102897001): T-lymphocyte activation antigen CD86 [K05413]
- 102890009: interferon alpha [K05414]
- 102893886: interferon alpha [K05414]
- IFNB1 (102890512): interferon beta [K05415]
- CSF2 (102893042): granulocyte-macrophage colony-stimulating factor [K05427]
- VEGFA (102890394): vascular endothelial growth factor A isoform X2 [K05448]
- ANGPT2 (102878662): angiopoietin-2 [K05466]
- 102886142: C-X-C motif chemokine 1/2/3 [K05505]
- 102886385: C-X-C motif chemokine 1/2/3 [K05505]
- 102893266: C-X-C motif chemokine 1/2/3 [K05505]
- SRC (102891249): proto-oncogene tyrosine-protein kinase Src [K05704; EC 2.7.10.2]
- TICAM1 (102896235): TIR domain-containing adapter molecule 1 [K05842]
- LYN (102880204): tyrosine-protein kinase Lyn isoform X1 [K05854; EC 2.7.10.2]
- SYK (102888426): tyrosine-protein kinase SYK isoform X1 [K05855; EC 2.7.10.2]
- PLCG2 (102883128): 1-phosphatidylinositol 4,5-bisphosphate phosphodiesterase gamma-2 [K05859; EC 3.1.4.11]
- CREB1 (102888198): cyclic AMP-responsive element-binding protein 1 isoform X1 [K05870]
- PPP3R1 (102894471): calcineurin subunit B type 1 [K06268]
- PPP3R2 (102895490): calcineurin subunit B type 2 [K06268]
- ICAM1 (102897326): intercellular adhesion molecule 1 [K06490]
- RB1 (102893019): retinoblastoma-associated protein [K06618]
- E2F3 (102887239): transcription factor E2F3 isoform X1 [K06620]
- CDKN1A (102894049): cyclin-dependent kinase inhibitor 1 [K06625]
- 102885874: HLA class I histocompatibility antigen, B-48 alpha chain-like [K06751]
- 102887544: H-2 class I histocompatibility antigen, Q10 alpha chain isoform X2 [K06751]
- 102898809: LOW QUALITY PROTEIN: HLA class I histocompatibility antigen, alpha chain G-like [K06751]
- MTOR (102885092): serine/threonine-protein kinase mTOR [K07203; EC 2.7.11.1]
- IKBKB (102893261): inhibitor of nuclear factor kappa-B kinase subunit beta isoform X1 [K07209; EC 2.7.11.10]
- IKBKG (102880203): NF-kappa-B essential modulator isoform X1 [K07210]
- IKBKE (102889768): inhibitor of nuclear factor kappa-B kinase subunit epsilon [K07211; EC 2.7.11.10]
- GNB3 (102893506): guanine nucleotide-binding protein G(I)/G(S)/G(T) subunit beta-3 [K07825]
- GNG2 (102886028): guanine nucleotide-binding protein G(I)/G(S)/G(O) subunit gamma-2 [K07826]
- KRAS (102895590): GTPase KRas isoform X1 [K07827]
- NRAS (102885950): GTPase NRas isoform X2 [K07828]
- HIF1A (102897284): hypoxia-inducible factor 1-alpha [K08268]
- BECN1 (102877943): beclin-1 isoform X2 [K08334]
- BECN2 (102878296): beclin-2 [K08334]
- ATG3 (102895983): ubiquitin-like-conjugating enzyme ATG3 [K08343]
- 102879159: cytochrome c [K08738]
- 102893036: cytochrome c [K08738]
- 102893394: ubiquitin [K08770]
- UBC (102894892): ubiquitin B/C [K08770]
- HCK (102890019): tyrosine-protein kinase HCK [K08893; EC 2.7.10.2]
- E2F2 (102884459): transcription factor E2F2 isoform X1 [K09389]
- IRF7 (102897349): interferon regulatory factor 7 [K09447]
- CXCL8 (102892534): interleukin-8 [K10030]
- CLEC2B (102879470): C-type lectin domain family 2 member B [K10071]
- MAP1LC3C (102878545): LOW QUALITY PROTEIN: microtubule-associated proteins 1A/1B light chain 3C [K10435]
- MAP1LC3B (102882289): microtubule-associated proteins 1A/1B light chain 3B [K10435]
- MAP1LC3A (102898470): microtubule-associated proteins 1A/1B light chain 3A [K10435]
- JAK1 (102880365): tyrosine-protein kinase JAK1 isoform X1 [K11217; EC 2.7.10.2]
- TYK2 (102895629): non-receptor tyrosine-protein kinase TYK2 isoform X1 [K11219; EC 2.7.10.2]
- STAT1 (102886603): signal transducer and activator of transcription 1-alpha/beta [K11220]
- STAT2 (102879640): signal transducer and activator of transcription 2 [K11221]
- PTGS2 (102886561): prostaglandin G/H synthase 2 [K11987; EC 1.14.99.1]
- PREX1 (102884273): phosphatidylinositol-3,4,5-trisphosphate-dependent Rac exchanger 1 protein [K12365]
- BAK1 (102883540): bcl-2 homologous antagonist/killer [K14021]
- ZFP36 (102895549): mRNA decay activator protein ZFP36 [K15308]
- EIF2AK2 (102890643): interferon-induced, double-stranded RNA-activated protein kinase [K16195; EC 2.7.11.1]
- NFATC2 (102886274): nuclear factor of activated T-cells, cytoplasmic 2 isoform X1 [K17332]
- NFATC3 (102884312): LOW QUALITY PROTEIN: nuclear factor of activated T-cells, cytoplasmic 3 [K17333]
- NFATC4 (102888827): nuclear factor of activated T-cells, cytoplasmic 4 [K17334]
- PDGFB (102897699): platelet-derived growth factor subunit B isoform X1 [K17386]
- E2F1 (102895276): transcription factor E2F1 [K17454]
- ATG14 (102899026): beclin 1-associated autophagy-related key regulator [K17889]
- RCAN1 (102896048): calcipressin-1 [K17901]
- FGF2 (107196088): fibroblast growth factor 2 [K18497]
- PIK3CG (102884972): phosphatidylinositol 4,5-bisphosphate 3-kinase catalytic subunit gamma isoform [K21289; EC 2.7.1.153]
- PIK3R6 (102878019): LOW QUALITY PROTEIN: phosphoinositide 3-kinase regulatory subunit 6 [K21290]
- PIK3R5 (102878262): phosphoinositide 3-kinase regulatory subunit 5 isoform X1 [K21290]
- 102887045: LOW QUALITY PROTEIN: cell surface glycoprotein CD200 receptor 1-like [K21668]

The pathway described above: Kaposi sarcoma-associated herpesvirus infection - Pteropus alecto (black flying fox)
KEGG pathway pale05167
Class: Human Diseases > Infectious disease: viral
